Pathway: Cyanoamino acid metabolism - Advenella mimigardefordensis
KEGG pathway amim00460
Organism: Advenella mimigardefordensis (Prokaryotes > Bacteria > Betaproteobacteria > Advenella)
The steps and any description are KEGG's general ones. This genome's genes are matched to them by orthology.
Class: Metabolism > Metabolism of other amino acids

Reactions
L-Asparagine => L-Aspartate. L-Asparagine + H2O <=> L-Aspartate + Ammonia (R00485, EC 3.5.1.1). Catalysed by L-asparaginase: ansA1 (MIM_c06360), MIM_c08120, MIM_c25380, ansA2 (MIM_c28910), ansB (MIM_c31570), MIM_c31850; L-asparaginase / beta-aspartyl-peptidase: iaaA (MIM_c05880).
3-Cyano-L-alanine => gamma-Glutamyl-beta-cyanoalanine. 3-Cyano-L-alanine + L-Glutamate <=> gamma-Glutamyl-beta-cyanoalanine + H2O (R03970, EC 2.3.2.2). Catalysed by gamma-glutamyltranspeptidase / glutathione hydrolase: ggt (MIM_c03920), MIM_c31450, MIM_c33520, MIM_c39150.
3-Aminopropiononitrile => gamma-Glutamyl-beta-aminopropiononitrile. 3-Aminopropiononitrile + L-Glutamate <=> gamma-Glutamyl-beta-aminopropiononitrile + H2O (R03971, EC 2.3.2.2). Catalysed by gamma-glutamyltranspeptidase / glutathione hydrolase: ggt, MIM_c31450, MIM_c33520, MIM_c39150.
Glycine <=> L-Serine. 5,10-Methylenetetrahydrofolate + Glycine + H2O <=> Tetrahydrofolate + L-Serine (R00945, EC 2.1.2.1). Catalysed by glycine hydroxymethyltransferase: glyA (MIM_c29220).
